# Virion - Ebolavirus, Lyssavirus and Morbillivirus - Gorilla gorilla gorilla (western lowland gorilla)
KEGG pathway ggo03265
Organism: Gorilla gorilla gorilla (western lowland gorilla) (Eukaryotes > Animals > Mammals > Primates)
Genes are placed on KEGG's reference pathway by orthology. The organism may not use every step.
Class: Genetic Information Processing > Information processing in viruses

## Genes
* NGFR (101139048): tumor necrosis factor receptor superfamily member 16 [K02583]
* CD46 (101140080): membrane cofactor protein isoform X11 [K04007]
* CHRNA1 (101131998): acetylcholine receptor subunit alpha isoform X2 [K04803]
* NCAM2 (101124856): neural cell adhesion molecule 2 isoform X3 [K06491]
* NCAM1 (101149455): neural cell adhesion molecule 1 isoform X19 [K06491]
* SLAMF1 (101141196): signaling lymphocytic activation molecule isoform X2 [K06536]
* CD209 (101151081): CD209 antigen isoform X1 [K06563]
* CLEC4M (101152880): C-type lectin domain family 4 member M isoform X1 [K06563]
* NECTIN4 (101149789): poliovirus receptor-related 4 [K06593]
* ASGR1 (101142741): asialoglycoprotein receptor 1 [K10063]
* NPC1 (101130124): Niemann-Pick C1 protein [K12385]
* FCGR2B (101128757): low affinity immunoglobulin gamma Fc region receptor II-b [K12560]
* 115932911: LOW QUALITY PROTEIN: low affinity immunoglobulin gamma Fc region receptor II-b-like [K12560]
